Gut microbiome atlas model msp_0658: Selenocompound metabolism
Organism: unclassified Bacteroides (metagenomic species pangenome msp_0658)
3 reactions.
The model file names no subsystems; reactions are grouped by the subsystem or pathway that their identifiers have in BiGG, VMH, KEGG or MetaCyc, so a group may be only a fragment of its pathway.

- ATP + Selenate <-> PPi + Adenylylselenate in the cytosol. ATP:sulfate adenylyltransferase (EC 2.7.7.4), no gene assigned.
- H2O + Selenocystathionine -> NH3 + Pyruvate + Selenohomocysteine in the cytosol. Selenocystathionine L-homocysteine-lyase (deaminating) (EC 4.4.1.8), no gene assigned.
- 3 NADPH + 3 H+ + Selenite -> 3 H2O + 3 NADP + Selenide in the cytosol. Hydrogen selenide:NADP+ oxidoreductase (EC 1.8.1.-), no gene assigned.